Serine biosynthesis in Agrococcus sp. SGAir0287

Genome GCF_005484985.1 (Actinomycetota); 4 of 4 orthologous groups present.

- SerA, Phosphoglycerate dehydrogenase (COG0111; EC 1.1.1.95): C1N71_RS03900 (WP_137755218.1, 347 aa), C1N71_RS04275 (WP_137755280.1, 531 aa), C1N71_RS04375 (WP_137755297.1, 307 aa), C1N71_RS11390 (WP_137756513.1, 315 aa), C1N71_RS13035 (WP_137756798.1, 340 aa)
- SerC, Phosphoserine aminotransferase (COG1932; EC 2.6.1.52): C1N71_RS10965 (WP_137756434.1, 367 aa)
- SerB, Phosphoserine phosphatase (COG0560; EC 3.1.3.3): C1N71_RS04945 (WP_137755398.1, 763 aa), C1N71_RS07145 (WP_137755759.1, 217 aa)
- GlyA, Glycine/serine hydroxymethyltransferase (COG0112; EC 2.1.2.1): C1N71_RS11310 (WP_137756497.1, 425 aa)
